MapMan bin: Redox homeostasis > thiol-based redox regulation > peroxiredoxin activities > typical 2-Cys peroxiredoxin (2-CysPrx)
Species: Arabidopsis thaliana
Database: MapMan bin assignment (PLAZA 5.0)
Identifier: 10.4.2.1
Parent bin: Redox homeostasis > thiol-based redox regulation > peroxiredoxin activities

Genes assigned to this bin (2):
- 2-Cys Prx B (2-cysteine peroxiredoxin B)
- AT3G11630 (Thioredoxin superfamily protein)
